# Phosphonate and phosphinate metabolism - Enterobacter cloacae ECNIH5
KEGG pathway ecli00440
Organism: Enterobacter cloacae ECNIH5 (Prokaryotes > Bacteria > Enterobacteria > Enterobacter)
Derived from the reference map by orthology, which does not show that the pathway is active here.
Class: Metabolism > Metabolism of other amino acids

Natural products containing carbon-phosphorous bonds, so-called C-P compounds, are derivatives of phosphonate and phosphinate with substitution of alkyl group for hydrogen of phosphorus-hydrogen bonds. C-P compounds have been found in many organisms, but only protists and bacteria, mostly Actinobacteria, have biosynthetic capacity. A common reaction in the biosynthetic pathway is C-P bond forming reaction from phosphoenolpyruvate (PEP) to phosphonopyruvate (PnPy) catalyzed by PEP phosphomutase. 2-Aminoethylphosphonate (AEP) is the most abundant C-P compound in the natural world. AEP derivatives include phosphonoprotein, phosphonoglycan, and phosphonolipid. Other known C-P compounds are bioactive substances used in medicine (antibiotics) and agriculture (herbicide) such as fosfomycin, FR-33289, rhizocticin, and bialaphos.

Reactions
Methylphosphonate => alpha-D-Ribose 1-methylphosphonate 5-triphosphate. ATP + Methylphosphonate <=> alpha-D-Ribose 1-methylphosphonate 5-triphosphate + Adenine (R10185, EC 2.7.8.37). Catalysed by alpha-D-ribose 1-methylphosphonate 5-triphosphate synthase subunit PhnL: ECNIH5_01940; alpha-D-ribose 1-methylphosphonate 5-triphosphate synthase subunit PhnI: ECNIH5_01955; alpha-D-ribose 1-methylphosphonate 5-triphosphate synthase subunit PhnH: phnH (ECNIH5_01960); alpha-D-ribose 1-methylphosphonate 5-triphosphate synthase subunit PhnG: ECNIH5_01965.
alpha-D-Ribose 1-methylphosphonate 5-triphosphate => alpha-D-Ribose 1-methylphosphonate 5-phosphate. alpha-D-Ribose 1-methylphosphonate 5-triphosphate + H2O <=> alpha-D-Ribose 1-methylphosphonate 5-phosphate + Diphosphate (R10186, EC 3.6.1.63). Catalysed by alpha-D-ribose 1-methylphosphonate 5-triphosphate diphosphatase: ECNIH5_01935.
alpha-D-Ribose 1-methylphosphonate 5-phosphate => Methane + alpha-D-Ribose 1,2-cyclic phosphate 5-phosphate. alpha-D-Ribose 1-methylphosphonate 5-phosphate + S-Adenosyl-L-methionine + Reduced acceptor <=> alpha-D-Ribose 1,2-cyclic phosphate 5-phosphate + Methane + L-Methionine + 5'-Deoxyadenosine + Acceptor (R10204, EC 4.7.1.1). Catalysed by alpha-D-ribose 1-methylphosphonate 5-phosphate C-P lyase: ECNIH5_01950.
alpha-D-Ribose 1,2-cyclic phosphate 5-phosphate => D-Ribose 1,5-bisphosphate. alpha-D-Ribose 1,2-cyclic phosphate 5-phosphate + H2O <=> D-Ribose 1,5-bisphosphate (R10205, EC 3.1.4.55). Catalysed by phosphoribosyl 1,2-cyclic phosphate phosphodiesterase: phnP (ECNIH5_01920).
2-Aminoethylphosphonate => 2-Acetamidoethylphosphonate. Acetyl-CoA + 2-Aminoethylphosphonate <=> 2-Acetamidoethylphosphonate + CoA (R11479, EC 2.3.1.280). Catalysed by (aminoalkyl)phosphonate N-acetyltransferase / [protein]-L-lysine N-acetyltransferase: ECNIH5_01925.

Compounds on the reference map, across all species
Pyruvate; Acetate; Glycine; Formate; Phosphoenolpyruvate; Acetaldehyde; D-Ribose 5-phosphate; D-Ribose 1,5-bisphosphate; Methane; 3-Phosphonopyruvate; Phosphonoacetaldehyde; 2-Aminoethylphosphonate; L-Phosphinothricin; 2-Amino-3-phosphonopropanoate; CMP-2-aminoethylphosphonate; CMP-N-trimethyl-2-aminoethylphosphonate; Diacylglyceryl-2-aminoethylphosphonate; Diacylglyceryl-N-trimethyl-2-aminoethylphosphonate; Lipophosphonoglycan; (2-Amino-1-hydroxyethyl)phosphonate; N-Monomethyl-2-aminoethylphosphonate; N-Dimethyl-2-aminoethylphosphonate; Ceramide 2-aminoethylphosphonate; Phosphonoacetate; Ciliatocholate; 1-Carboxyvinyl carboxyphosphonate; 3-(Hydrohydroxyphosphoryl)pyruvate; 2-Hydroxyethylphosphonate; Hydroxymethylphosphonate; Phosphonoformate; Bialaphos; N-Trimethyl-2-aminoethylphosphonate; Rhizocticin B; 2-Oxo-4-phosphonobutanoate; FR 900098; Formylphosphonate; Rhizocticin A; Phosphonoformyl-CMP; 2-Phosphinomethylmalate; Deamino-alpha-keto-demethylphosphinothricin; N-Acetyldemethylphosphinothricin; N-Acetyldemethylphosphinothricin tripeptide; N-Acetylbialaphos; N-Acetylphosphinothricin; Rhizocticin C; Rhizocticin D; Demethylphosphinothricin; Methylphosphonate; alpha-D-Ribose 1-methylphosphonate 5-triphosphate; alpha-D-Ribose 1-methylphosphonate 5-phosphate; alpha-D-Ribose 1,2-cyclic phosphate 5-phosphate; D-Ribose 2,5-bisphosphate; 3-Phosphinomethylmalate; 2-Acetamidoethylphosphonate; N-Ethylacetamide; (R)-2-(Phosphonomethyl)malate; (1R)-(2-Amino-1-hydroxyethyl)phosphonate

Related pathways
Glycolysis / Gluconeogenesis; Pentose phosphate pathway; Glycine, serine and threonine metabolism
